alpha-Linolenic acid metabolism - Fictibacillus arsenicus
KEGG pathway far00592
Organism: Fictibacillus arsenicus (Prokaryotes > Bacteria > Bacilli > Fictibacillus)
The steps and any description are KEGG's general ones. This genome's genes are matched to them by orthology.
Class: Metabolism > Lipid metabolism

## Reactions
  3-Oxo-OPC8-CoA => OPC6-CoA. OPC6-CoA + Acetyl-CoA <=> CoA + 3-Oxo-OPC8-CoA (R07891, EC 2.3.1.16). Catalysed by acetyl-CoA acyltransferase: ABE41_015800, ABE41_020125.
  3-Oxo-OPC6-CoA => OPC4-CoA. OPC4-CoA + Acetyl-CoA <=> CoA + 3-Oxo-OPC6-CoA (R07895, EC 2.3.1.16). Catalysed by acetyl-CoA acyltransferase: ABE41_015800, ABE41_020125.
  3-Oxo-OPC4-CoA => (+)-7-Isojasmonic acid CoA. (+)-7-Isojasmonic acid CoA + Acetyl-CoA <=> CoA + 3-Oxo-OPC4-CoA (R07899, EC 2.3.1.16). Catalysed by acetyl-CoA acyltransferase: ABE41_015800, ABE41_020125.
